Organism: Zea mays
Source: MapMan bin assignment (MapMan store resource 537)

S-enantiomer (3):
LOC100193945, LOC100283982, LOC100285733

R-enantiomer (3):
LOC100282023, LOC100281999, LOC100273309

MapMan bin: Redox homeostasis > thiol-based redox regulation > methionine sulfoxide reductase activities
Identifier: 10.4.4
Parent bin: Redox homeostasis > thiol-based redox regulation
Child terms with annotated genes: Redox homeostasis > thiol-based redox regulation > methionine sulfoxide reductase activities > methionine S-enantiomer sulfoxide reductase (MsrA) (3); Redox homeostasis > thiol-based redox regulation > methionine sulfoxide reductase activities > methionine R-enantiomer sulfoxide reductase (MsrB) (3)
